L-phenylalanine biosynthesis in Actinoplanes lutulentus

Class: Amino-acid biosynthesis. Proteins placed by automatic annotation (unreviewed entries).

Sub-pathway: phenylpyruvate from prephenate
Step 1 of 1: prephenate dehydratase (EC 4.2.1.51). Genes: pheA (B0I29_110241, A0A327Z900)
  prephenate + H(+) = 3-phenylpyruvate + CO2 + H2O [RHEA:21648]
